Organism: Populus trichocarpa
Source: PlantRegMap
Method: promoter motif matches that lie in conserved elements or pass the FunTFBS conservation filter

Targets with a functional binding site (FunTFBS) (3):
Potri.004G186000, Potri.006G008200, Potri.007G099400

Targets with a motif in a conserved element (72):
Potri.018G056700, Potri.006G099600, Potri.015G124000, Potri.010G121900, Potri.013G117900, Potri.013G153400, Potri.010G001200, Potri.015G096900, Potri.009G027700, Potri.006G244000, Potri.001G327200, Potri.012G130400, Potri.015G132200, Potri.017G021900, Potri.001G153200, Potri.007G099600, Potri.T043800, Potri.004G116100, Potri.008G082900, Potri.017G137100, Potri.006G252600, Potri.010G162300, Potri.005G146100, Potri.012G033900, Potri.010G252000,
Potri.004G157100, Potri.009G061500, Potri.005G157300, Potri.006G276800, Potri.011G067000, Potri.009G053900, Potri.004G038200, Potri.018G143300, Potri.013G053500, Potri.003G013800, Potri.008G025700, Potri.010G131500, Potri.006G248200, Potri.009G115900, Potri.008G114600, Potri.014G101900, Potri.001G258700, Potri.009G037500, Potri.005G063700, Potri.T146100, Potri.007G099300, Potri.008G115600, Potri.018G090100, Potri.010G081000, Potri.009G110500,
Potri.005G071400, Potri.003G112400, Potri.004G188900, Potri.009G149600, Potri.004G049300, Potri.012G131700, Potri.007G054200, Potri.019G066000, Potri.001G334500, Potri.011G058400, Potri.018G033200, Potri.017G016700, Potri.010G173500, Potri.001G245400, Potri.004G149500, Potri.T001800, Potri.007G135300, Potri.001G248400, Potri.002G132500, Potri.008G159200, Potri.001G238400, Potri.005G079100

Regulon: Potri.019G066000 targets
